L-alanine degradation via dehydrogenase pathway in Anoxybacillus pushchinoensis

Class: Amino-acid degradation. Proteins placed by automatic annotation (unreviewed entries).

Sub-pathway: NH(3) and pyruvate from L-alanine
Step 1 of 1: alanine dehydrogenase (EC 1.4.1.1). Genes: SAMN05216169_1002107 (A0A1I0SM71)
  L-alanine + NAD(+) + H2O = pyruvate + NH4(+) + NADH + H(+) [RHEA:18405]
